# Streptomycin biosynthesis - Vibrio nigripulchritudo
KEGG pathway vni00521
Organism: Vibrio nigripulchritudo (Prokaryotes > Bacteria > other Gammaproteobacteria > Vibrio)
Projected from a reference pathway through KEGG orthologs, so not all of it need apply to this organism.
Class: Metabolism > Biosynthesis of other secondary metabolites

dTDP-L-Rha biosynthesis, Glc-1P => dTDP-L-Rha (module M00793, complete in this genome)
1) D-Glucose 1-phosphate => dTDP-glucose. dTTP + D-Glucose 1-phosphate <=> Diphosphate + dTDP-glucose (R02328, EC 2.7.7.24). Catalysed by glucose-1-phosphate thymidylyltransferase: rmlA (VIBNI_A3645).
2) dTDP-glucose => dTDP-4-oxo-6-deoxy-D-glucose. dTDP-glucose <=> dTDP-4-oxo-6-deoxy-D-glucose + H2O (R06513, EC 4.2.1.46). Catalysed by dTDP-glucose 4,6-dehydratase: rffG (VIBNI_A3646).
3) dTDP-4-oxo-6-deoxy-D-glucose <=> dTDP-4-dehydro-beta-L-rhamnose (R06514, EC 5.1.3.13). Catalysed by dTDP-4-dehydrorhamnose 3,5-epimerase: rfbC (VIBNI_A3643).
4) dTDP-4-dehydro-beta-L-rhamnose => dTDP-L-rhamnose. dTDP-L-rhamnose + NADP+ <=> dTDP-4-dehydro-beta-L-rhamnose + NADPH + H+ (R02777, EC 1.1.1.133). Catalysed by dTDP-4-dehydrorhamnose reductase: rmlD (VIBNI_A3644).

Further reactions
- D-Glucose 1-phosphate <=> D-Glucose 6-phosphate (R08639, EC 5.4.2.2). Catalysed by phosphoglucomutase: pgm (VIBNI_A2572).
- D-Glucose 6-phosphate <=> 1D-myo-Inositol 3-phosphate (R07324, EC 5.5.1.4). Catalysed by myo-inositol-1-phosphate synthase: ino (VIBNI_A3473).
- 1D-myo-Inositol 3-phosphate => myo-Inositol. 1D-myo-Inositol 3-phosphate + H2O <=> myo-Inositol + Orthophosphate (R01187, EC 3.1.3.25). Catalysed by myo-inositol-1(or 4)-monophosphatase: suhB (VIBNI_A2790).
- myo-Inositol => 2,4,6/3,5-Pentahydroxycyclohexanone. myo-Inositol + NAD+ <=> 2,4,6/3,5-Pentahydroxycyclohexanone + NADH + H+ (R01183, EC 1.1.1.18). Catalysed by myo-inositol 2-dehydrogenase / D-chiro-inositol 1-dehydrogenase: idhA (VIBNI_A2174).
- D-Glucose => D-Glucose 6-phosphate. ATP + D-Glucose <=> ADP + D-Glucose 6-phosphate (R00299, EC 2.7.1.2). Catalysed by glucokinase: VIBNI_B0527.

Modules complete in this genome
- dTDP-L-Rha biosynthesis, Glc-1P => dTDP-L-Rha (M00793)
